Pavir.7NG148900 targets (part 2 of 4)
Panicum virgatum, PlantRegMap

Method: promoter motif matches that lie in conserved elements or pass the FunTFBS conservation filter

Targets with a motif in a conserved element, continued:
Pavir.9NG518300 Pavir.9KG158000 Pavir.1NG381300 Pavir.J450700 Pavir.2KG136300 Pavir.5NG246400 Pavir.7NG259700 Pavir.8KG395500 Pavir.9NG296900 Pavir.3KG513200 Pavir.5KG661000 Pavir.6KG106700 Pavir.1KG430700 Pavir.6KG358700 Pavir.5NG421000 Pavir.J559500 Pavir.7NG345800 Pavir.7KG287600 Pavir.5KG214100 Pavir.7KG366400 Pavir.5KG603600 Pavir.3KG434600 Pavir.6KG408900 Pavir.2KG545100 Pavir.6KG270900
Pavir.3KG256500 Pavir.9NG168900 Pavir.7NG278500 Pavir.9KG121300 Pavir.4NG078300 Pavir.6NG235000 Pavir.3KG051100 Pavir.7KG154800 Pavir.9KG222800 Pavir.8KG314900 Pavir.5NG367100 Pavir.3KG120900 Pavir.5KG766200 Pavir.6KG270700 Pavir.5NG031800 Pavir.1NG544700 Pavir.5KG057800 Pavir.3KG571600 Pavir.5KG317600 Pavir.5NG240300 Pavir.9NG341600 Pavir.4KG153100 Pavir.1NG381800 Pavir.5NG578800 Pavir.1KG048200
Pavir.9KG484100 Pavir.5NG205500 Pavir.1NG404400 Pavir.J075600 Pavir.9NG587100 Pavir.1NG045500 Pavir.2NG517500 Pavir.J174500 Pavir.2NG225900 Pavir.5KG419200 Pavir.9NG719500 Pavir.5KG336800 Pavir.5KG635000 Pavir.6NG301400 Pavir.2KG100100 Pavir.4KG041300 Pavir.9KG115800 Pavir.6KG276100 Pavir.3KG019500 Pavir.4KG172100 Pavir.3NG289100 Pavir.2KG488900 Pavir.7NG053600 Pavir.9NG779800 Pavir.5NG413700
Pavir.8KG161900 Pavir.7KG265000 Pavir.7NG251900 Pavir.6NG214800 Pavir.5KG155700 Pavir.5NG630700 Pavir.J028000 Pavir.3KG499800 Pavir.4KG121300 Pavir.6KG031800 Pavir.3KG344400 Pavir.2KG466600 Pavir.J055900 Pavir.2NG386100 Pavir.4KG013600 Pavir.J505800 Pavir.2NG490400 Pavir.5NG420000 Pavir.9NG233100 Pavir.8NG237100 Pavir.J220300 Pavir.1NG516800 Pavir.3NG176300 Pavir.9NG055900 Pavir.1KG124000
Pavir.1KG223800 Pavir.3NG305900 Pavir.9KG349100 Pavir.2NG157000 Pavir.4KG364000 Pavir.4KG337800 Pavir.2NG414600 Pavir.2NG452800 Pavir.4KG002300 Pavir.4NG182400 Pavir.9NG830000 Pavir.4NG339500 Pavir.2KG422300 Pavir.5NG554500 Pavir.4NG016700 Pavir.7NG336300 Pavir.J567300 Pavir.3KG559700 Pavir.3KG541700 Pavir.5NG039100 Pavir.2KG347400 Pavir.J452500 Pavir.J179700 Pavir.9NG748100 Pavir.3NG146100
Pavir.5KG650600 Pavir.7KG158300 Pavir.5NG061500 Pavir.9NG113700 Pavir.2NG276800 Pavir.J112100 Pavir.2KG257200 Pavir.5KG033400 Pavir.J344600 Pavir.1NG495200 Pavir.2NG535900 Pavir.3NG290200 Pavir.5NG515400 Pavir.7KG029700 Pavir.1KG050300 Pavir.1NG282400 Pavir.5NG089700 Pavir.2KG137000 Pavir.3KG535000 Pavir.5NG602800 Pavir.5KG061000 Pavir.1KG244400 Pavir.6NG046400 Pavir.9NG788100 Pavir.9KG592300
Pavir.2NG488100 Pavir.3KG366200 Pavir.9NG002800 Pavir.6NG315100 Pavir.9NG171100 Pavir.4NG212900 Pavir.2KG109800 Pavir.6NG048900 Pavir.2KG350000 Pavir.6KG325400 Pavir.4KG159100 Pavir.7KG125000 Pavir.5KG570700 Pavir.3KG486600 Pavir.5NG194100 Pavir.1KG538800 Pavir.3KG310800 Pavir.3KG290800 Pavir.7NG424400 Pavir.9KG235400 Pavir.3NG314500 Pavir.6KG196100 Pavir.9KG137400 Pavir.2NG200800 Pavir.9NG307300
Pavir.5KG341500 Pavir.6NG001700 Pavir.9KG164400 Pavir.5NG088600 Pavir.1NG426000 Pavir.3KG187200 Pavir.9KG317300 Pavir.2NG391800 Pavir.2NG360900 Pavir.9NG117100 Pavir.5NG222600 Pavir.5NG402700 Pavir.3KG092000 Pavir.3KG324100 Pavir.4NG041600 Pavir.1NG181600 Pavir.1NG081000 Pavir.5NG407500 Pavir.2NG444100 Pavir.5KG504700 Pavir.2NG119600 Pavir.9NG041500 Pavir.7NG165200 Pavir.J780500 Pavir.4NG037900
Pavir.7KG311000 Pavir.9NG491400 Pavir.1KG240100 Pavir.5NG116700 Pavir.2KG152400 Pavir.3KG535400 Pavir.9NG432200 Pavir.6KG023200 Pavir.2NG101700 Pavir.J050300 Pavir.3NG006500 Pavir.8KG126800 Pavir.9NG023600 Pavir.8NG034100 Pavir.9NG095500 Pavir.4NG212200 Pavir.2KG450300 Pavir.6KG307500 Pavir.1NG477000 Pavir.4KG362300 Pavir.1KG100300 Pavir.3KG263100 Pavir.2NG178500 Pavir.9NG737300 Pavir.7KG275400
Pavir.2NG201500 Pavir.5NG172200 Pavir.2NG638800 Pavir.7NG170700 Pavir.8KG084400 Pavir.6KG175200 Pavir.5KG763400 Pavir.4NG094700 Pavir.5KG168100 Pavir.4KG267800 Pavir.J597600 Pavir.5NG561600 Pavir.6NG055800 Pavir.8KG064400 Pavir.2NG552700 Pavir.9KG161500 Pavir.1NG104500 Pavir.3KG445800 Pavir.3NG235200 Pavir.5KG607300 Pavir.1KG317800 Pavir.7KG356900 Pavir.5KG447900 Pavir.5KG376100 Pavir.5KG489800
Pavir.3KG289300 Pavir.3KG571700 Pavir.2NG606700 Pavir.3NG065200 Pavir.5KG098000 Pavir.7NG270000 Pavir.6NG030700 Pavir.3KG430800 Pavir.9KG432300 Pavir.5KG732000 Pavir.1KG179700 Pavir.2NG462400 Pavir.1NG037500 Pavir.7NG253600 Pavir.3KG055300 Pavir.3KG330400 Pavir.9KG350000 Pavir.7KG130900 Pavir.9NG068300 Pavir.9NG254500 Pavir.5NG463600 Pavir.5NG182600 Pavir.3KG245500 Pavir.5KG232500 Pavir.J567500
Pavir.5KG129600 Pavir.4NG140300 Pavir.6NG046700 Pavir.6KG013100 Pavir.2NG240100 Pavir.7KG280100 Pavir.5KG692300 Pavir.9NG036400 Pavir.2KG587600 Pavir.6NG164500 Pavir.J577800 Pavir.7KG181400 Pavir.9NG393000 Pavir.3KG477200 Pavir.6KG170000 Pavir.J739100 Pavir.5NG345900 Pavir.4KG327300 Pavir.1KG200400 Pavir.9NG165700 Pavir.8KG038900 Pavir.5KG585800 Pavir.7NG441000 Pavir.9NG062200 Pavir.5NG049300
Pavir.5KG114600 Pavir.5KG467200 Pavir.5KG112900 Pavir.4KG257900 Pavir.5NG427700 Pavir.8KG145300 Pavir.4KG315000 Pavir.4KG304800 Pavir.5KG418400 Pavir.6NG300300 Pavir.4NG090800 Pavir.2KG064000 Pavir.9KG299900 Pavir.7NG108600 Pavir.5KG061900 Pavir.2NG102200 Pavir.5NG151500 Pavir.5NG081300 Pavir.1KG554000 Pavir.3KG301700 Pavir.8KG044800 Pavir.5NG408400 Pavir.1NG411300 Pavir.1NG324900 Pavir.5KG604800
Pavir.9NG100200 Pavir.5KG163600 Pavir.1KG035300 Pavir.9NG071900 Pavir.2KG083900 Pavir.7NG081300 Pavir.7NG148000 Pavir.3KG352900 Pavir.3KG106800 Pavir.6NG350000 Pavir.8NG268300 Pavir.J162000 Pavir.9NG527300 Pavir.2KG101200 Pavir.J507300 Pavir.1KG238000 Pavir.9KG264000 Pavir.4NG281600 Pavir.2NG054200 Pavir.2NG198200 Pavir.5KG639200 Pavir.3KG356300 Pavir.6NG317000 Pavir.7KG243200 Pavir.5KG280300
Pavir.5KG335600 Pavir.9NG735600 Pavir.6KG296100 Pavir.8NG011300 Pavir.1NG106300 Pavir.9KG236000 Pavir.6KG039500 Pavir.3KG019600 Pavir.1KG474000 Pavir.9KG487400 Pavir.4NG241200 Pavir.J533100 Pavir.9NG078600 Pavir.5KG467900 Pavir.1NG323400 Pavir.9NG559300 Pavir.1KG474400 Pavir.2NG062800 Pavir.3NG053000 Pavir.5KG289500 Pavir.7KG220000 Pavir.1KG377500 Pavir.5NG571500 Pavir.7KG309700 Pavir.1KG171300
Pavir.5KG619200 Pavir.9NG662900 Pavir.1KG002700 Pavir.5NG123000 Pavir.5NG000400 Pavir.8KG251300 Pavir.5NG366500 Pavir.9NG669700 Pavir.4KG385700 Pavir.4KG004100 Pavir.9NG580300 Pavir.1NG326800 Pavir.5KG701800 Pavir.9NG478300 Pavir.5NG455600 Pavir.5NG018400 Pavir.9NG283200 Pavir.9NG641500 Pavir.3KG397400 Pavir.9NG655400 Pavir.7KG295400 Pavir.9NG682800 Pavir.6KG051000 Pavir.5KG213400 Pavir.1KG026600
Pavir.2NG500600 Pavir.9NG714400 Pavir.5KG107700 Pavir.6KG132300 Pavir.3KG157000 Pavir.9KG652600 Pavir.9NG705400 Pavir.9KG341500 Pavir.J627100 Pavir.1KG511100 Pavir.5KG771100 Pavir.6NG003400 Pavir.3KG090100 Pavir.2NG533900 Pavir.1NG560100 Pavir.3KG554200 Pavir.5KG014200 Pavir.9KG087100 Pavir.J619900 Pavir.9NG803900 Pavir.J402300 Pavir.5KG444800 Pavir.9KG393800 Pavir.5NG191300 Pavir.J365100
Pavir.2KG356900 Pavir.4NG219500 Pavir.9KG583400 Pavir.9KG210400 Pavir.8KG311500 Pavir.2KG229400 Pavir.J538200 Pavir.5KG170400 Pavir.2NG567000 Pavir.7KG204900 Pavir.5KG689400 Pavir.5NG295000 Pavir.9NG332600 Pavir.9KG130800 Pavir.3KG281200 Pavir.7NG217800 Pavir.8KG066800 Pavir.2KG437300 Pavir.9NG557500 Pavir.5KG447700 Pavir.6NG307600 Pavir.9KG232400 Pavir.5NG110400 Pavir.2NG564100 Pavir.5NG500100
Pavir.3NG059300 Pavir.2KG228700 Pavir.9NG265000 Pavir.3NG084500 Pavir.3NG148900 Pavir.4NG163600 Pavir.5NG630800 Pavir.2NG359900 Pavir.J266800 Pavir.8NG019100 Pavir.5KG047200 Pavir.9KG426900 Pavir.6KG007800 Pavir.9NG309600 Pavir.5NG612500 Pavir.4NG039200 Pavir.3KG017200 Pavir.9KG189800 Pavir.3KG312700 Pavir.3KG169400 Pavir.9NG657900 Pavir.5NG020700 Pavir.5NG371300 Pavir.J231100 Pavir.5NG150200
Pavir.4NG067300 Pavir.3KG258000 Pavir.8NG093200 Pavir.8KG035100 Pavir.4KG379200 Pavir.1KG371300 Pavir.1KG428300 Pavir.9NG000500 Pavir.4KG003000 Pavir.2NG543000 Pavir.9KG552800 Pavir.3KG294300 Pavir.J095300 Pavir.9KG214700 Pavir.2NG259200 Pavir.1KG099600 Pavir.1NG259500 Pavir.5NG072300 Pavir.3NG054300 Pavir.3KG322900 Pavir.1KG180300 Pavir.6KG065800 Pavir.1NG189300 Pavir.5KG097900 Pavir.3KG093400
Pavir.4NG245400 Pavir.2NG077600 Pavir.9KG057400 Pavir.2KG249500 Pavir.5KG104500 Pavir.4KG239600 Pavir.2KG546800 Pavir.9NG445600 Pavir.9KG469300 Pavir.6KG082800 Pavir.9NG438400 Pavir.J070700 Pavir.4NG104100 Pavir.9KG393400 Pavir.6NG111700 Pavir.5KG058800 Pavir.5KG752100 Pavir.5KG563200 Pavir.1NG366700 Pavir.5KG050800 Pavir.7NG188900 Pavir.9NG045100 Pavir.6KG361100 Pavir.5KG313500 Pavir.J406100
Pavir.1KG084400 Pavir.1NG424700 Pavir.1NG262700 Pavir.8NG116900 Pavir.1KG058000 Pavir.6KG309400 Pavir.9KG114000 Pavir.1NG109600 Pavir.3KG413500 Pavir.5NG592100 Pavir.9KG456000 Pavir.5NG175700 Pavir.9KG079600 Pavir.7KG204800 Pavir.5NG096800 Pavir.9KG069400 Pavir.9NG092000 Pavir.3NG138200 Pavir.8NG226400 Pavir.3NG328800 Pavir.3KG310500 Pavir.J277700 Pavir.5NG458500 Pavir.2NG548900 Pavir.9NG359200
Pavir.9NG021000 Pavir.2NG339600 Pavir.4KG330300 Pavir.4KG253200 Pavir.7KG175400 Pavir.4NG000100 Pavir.6NG296500 Pavir.9NG225200 Pavir.J503900 Pavir.4NG048700 Pavir.1NG544000 Pavir.2KG042800 Pavir.5KG630900 Pavir.4KG407100 Pavir.J451700 Pavir.7KG367700 Pavir.2NG551600 Pavir.9KG424400 Pavir.5NG198000 Pavir.5KG501900 Pavir.J390100 Pavir.J199600 Pavir.2NG445400 Pavir.5KG590500 Pavir.4NG297700
Pavir.7KG094200 Pavir.9KG262200 Pavir.6NG172900 Pavir.7KG139900 Pavir.4KG248300 Pavir.1KG515600 Pavir.4KG264200 Pavir.2KG111900 Pavir.4KG114200 Pavir.4KG363700 Pavir.4NG340100 Pavir.5NG343600 Pavir.3KG532900 Pavir.9NG026700 Pavir.4NG305000 Pavir.5NG332500 Pavir.1KG260600 Pavir.4KG247500 Pavir.6NG033900 Pavir.5KG438800 Pavir.4NG007000 Pavir.2NG190600 Pavir.4NG286500 Pavir.6NG306300 Pavir.9NG196000
Pavir.6NG329500 Pavir.3KG356600 Pavir.1NG080100 Pavir.2NG393400 Pavir.5NG285000 Pavir.5KG633100 Pavir.9KG122500 Pavir.5NG371800 Pavir.J353500 Pavir.9NG128400 Pavir.8KG005800 Pavir.2KG161200 Pavir.5KG732500 Pavir.6KG373700 Pavir.9NG664600 Pavir.5KG032900 Pavir.3KG222300 Pavir.3KG009600 Pavir.6NG164100 Pavir.1KG226700 Pavir.6KG336100 Pavir.7NG317900 Pavir.1KG453300 Pavir.5KG470100 Pavir.J106600
Pavir.1NG093700 Pavir.7NG202800 Pavir.7NG066600 Pavir.J086300 Pavir.6KG337400 Pavir.3KG559500 Pavir.8KG360200 Pavir.5NG210500 Pavir.7KG231500 Pavir.3KG442900 Pavir.2KG269700 Pavir.5KG093600 Pavir.2KG574900 Pavir.8NG009900 Pavir.5KG581600 Pavir.5NG068400 Pavir.1NG404900 Pavir.6KG024500 Pavir.2NG416400 Pavir.2NG060000 Pavir.8KG322200 Pavir.5KG075000 Pavir.1NG537800 Pavir.2KG139200 Pavir.8NG068000
Pavir.8KG182300 Pavir.2NG558700 Pavir.4NG002500 Pavir.2KG544000 Pavir.5KG649000 Pavir.3NG135900 Pavir.4NG184000 Pavir.5KG172200 Pavir.7KG279600 Pavir.5KG049300 Pavir.9NG147400 Pavir.5NG640200 Pavir.6KG249900 Pavir.5KG562400 Pavir.2NG389000 Pavir.J571100 Pavir.1NG372300 Pavir.6NG056000 Pavir.9NG000300 Pavir.6KG335500 Pavir.5NG457200 Pavir.9NG110700 Pavir.5NG016000 Pavir.1NG377600 Pavir.4KG393000
Pavir.3KG375600 Pavir.1KG081100 Pavir.8KG092600 Pavir.1KG510100 Pavir.2NG518300 Pavir.6NG227600 Pavir.2KG345200 Pavir.3NG233100 Pavir.2NG391700 Pavir.6NG030900 Pavir.9KG455100 Pavir.6KG121000 Pavir.5KG087500 Pavir.9KG352700 Pavir.8NG050600 Pavir.2NG446000 Pavir.9KG038700 Pavir.8KG131100 Pavir.9NG173200 Pavir.5KG741200 Pavir.1NG243700 Pavir.2KG421800 Pavir.2KG083100 Pavir.6KG070200 Pavir.3KG452300
Pavir.9NG109700 Pavir.4KG025500 Pavir.4NG331300 Pavir.5NG637700 Pavir.5KG423400 Pavir.4KG389200 Pavir.9NG307700 Pavir.1NG453700 Pavir.9NG382700 Pavir.7KG366700 Pavir.5KG633300 Pavir.7NG188200 Pavir.5NG295100 Pavir.5NG384100 Pavir.6NG199500 Pavir.2KG162000 Pavir.5NG522600 Pavir.3KG525700 Pavir.J204700 Pavir.7KG082100 Pavir.8KG080900 Pavir.6NG097200 Pavir.2NG521100 Pavir.6NG265700 Pavir.1KG479700
Pavir.9NG059900 Pavir.5NG555100 Pavir.3KG302400 Pavir.9KG519300 Pavir.5NG117100 Pavir.9KG193400 Pavir.1NG043200 Pavir.J238400 Pavir.6KG052900 Pavir.5NG361700 Pavir.1NG300600 Pavir.9NG834300 Pavir.4NG220500 Pavir.1NG304900 Pavir.1KG515500 Pavir.7NG288100 Pavir.5NG528400 Pavir.5NG611700 Pavir.2NG321900 Pavir.8KG022200 Pavir.6KG341400 Pavir.9KG260800 Pavir.2NG639700 Pavir.6KG315900 Pavir.8NG253400
Pavir.2KG033000 Pavir.3KG443500 Pavir.1NG536800 Pavir.7NG445400 Pavir.5NG299800 Pavir.1KG182500 Pavir.9NG456400 Pavir.9KG405500 Pavir.5NG174500 Pavir.5KG186000 Pavir.J577500 Pavir.9KG457400 Pavir.5NG630500 Pavir.1NG289600 Pavir.7NG337800 Pavir.8KG020700 Pavir.1KG416600 Pavir.2NG090600 Pavir.9NG438500 Pavir.9NG825100 Pavir.9KG388800 Pavir.4NG060000 Pavir.5KG361700 Pavir.9NG660000 Pavir.9KG633600
Pavir.5NG494700 Pavir.3KG296300 Pavir.6NG338400 Pavir.2KG148400 Pavir.1NG074000 Pavir.4KG317600 Pavir.5KG366800 Pavir.3KG404300 Pavir.1KG258600 Pavir.3KG301800 Pavir.4NG242800 Pavir.9NG773000 Pavir.8KG106300 Pavir.7NG417500 Pavir.7NG201200 Pavir.2KG318600 Pavir.6NG056200 Pavir.5KG722400 Pavir.3KG074100 Pavir.1KG296700 Pavir.6KG253700 Pavir.6KG032700 Pavir.J649400 Pavir.8KG013100 Pavir.7KG366800
Pavir.4KG179300 Pavir.9KG300700 Pavir.5KG749500 Pavir.7NG247700 Pavir.7KG279700 Pavir.2NG512200 Pavir.8KG034500 Pavir.3KG559600 Pavir.9KG000600 Pavir.2NG552800 Pavir.3KG051800 Pavir.5NG412000 Pavir.J132000 Pavir.9NG374400 Pavir.5NG263300 Pavir.1KG492000 Pavir.9NG535100 Pavir.9KG601600 Pavir.5KG338000 Pavir.3KG170300 Pavir.4NG240300 Pavir.1KG450100 Pavir.2NG475500 Pavir.1NG037400 Pavir.3KG055200
Pavir.2KG491300 Pavir.J727400 Pavir.1KG495400 Pavir.3KG311600 Pavir.8NG264700 Pavir.5KG560000 Pavir.9NG479500 Pavir.1KG159300 Pavir.3NG300300 Pavir.8KG244800 Pavir.9KG294300 Pavir.9NG681600 Pavir.1NG565400 Pavir.3NG228100 Pavir.5NG176300 Pavir.5KG216700 Pavir.5NG526500 Pavir.2KG515700 Pavir.1KG418700 Pavir.2KG454600 Pavir.1NG453200 Pavir.5NG028100 Pavir.6NG024100 Pavir.J096000 Pavir.5NG210800
Pavir.1KG104300 Pavir.5KG725000 Pavir.9KG337300 Pavir.2NG161300 Pavir.5NG063400 Pavir.7NG210800 Pavir.5KG548600 Pavir.6KG144900 Pavir.9NG440700 Pavir.9NG136100 Pavir.5KG356700 Pavir.3KG297400 Pavir.7NG169400 Pavir.7KG004400 Pavir.6NG273600 Pavir.1NG424900 Pavir.4NG281400 Pavir.1NG062200 Pavir.1NG379200 Pavir.4NG322800 Pavir.1KG526700 Pavir.7KG214100 Pavir.4NG180100 Pavir.3KG383700 Pavir.3KG104300
Pavir.1NG442600 Pavir.7KG245500 Pavir.1KG541600 Pavir.9NG685800 Pavir.6KG299600 Pavir.7NG285100 Pavir.2NG398600 Pavir.9KG237300 Pavir.J230200 Pavir.9KG231100 Pavir.9KG448700 Pavir.2NG603500 Pavir.9NG098300 Pavir.4KG196000 Pavir.2KG270500 Pavir.1NG130300 Pavir.J518100 Pavir.9KG564800 Pavir.7NG103100 Pavir.6KG104900 Pavir.6NG327200 Pavir.2NG448500 Pavir.2KG211200 Pavir.1KG493800 Pavir.5KG147200
Pavir.5NG549200 Pavir.9KG509000 Pavir.2NG248500 Pavir.9NG051100 Pavir.2NG125500 Pavir.7KG353200 Pavir.9NG073600 Pavir.5KG096300 Pavir.9NG261800 Pavir.8KG258100 Pavir.1KG364400 Pavir.6NG164200 Pavir.3KG526200 Pavir.5KG667200 Pavir.3KG100400 Pavir.1NG252500 Pavir.J424900 Pavir.1KG549500 Pavir.1NG121500 Pavir.3NG150600 Pavir.3KG014900 Pavir.J266400 Pavir.1KG449500 Pavir.9NG574500 Pavir.1NG520200
Pavir.6KG377400 Pavir.5NG423200 Pavir.2NG248000 Pavir.1KG136400 Pavir.3KG034000 Pavir.7KG136100 Pavir.5NG484700 Pavir.6KG311600 Pavir.3KG313900 Pavir.9NG001600 Pavir.2KG012900 Pavir.6NG019500 Pavir.5KG358300 Pavir.7KG157400 Pavir.9NG348500 Pavir.5NG435600 Pavir.1KG254500 Pavir.2NG517200 Pavir.5KG443100 Pavir.2NG509800 Pavir.4KG369500 Pavir.1KG029800 Pavir.5KG634600 Pavir.5KG226800 Pavir.2KG228600
Pavir.9KG414900 Pavir.9KG537100 Pavir.6NG052200 Pavir.J426800 Pavir.J368700 Pavir.9KG190700 Pavir.J503700 Pavir.2NG630700 Pavir.5NG526100 Pavir.3KG331600 Pavir.J550300 Pavir.5KG405500 Pavir.1KG408200 Pavir.5KG323100 Pavir.5KG267600 Pavir.3NG138900 Pavir.1KG525300 Pavir.5KG011400 Pavir.3KG084000 Pavir.7NG319200 Pavir.3KG549100 Pavir.9NG146100 Pavir.5KG054000 Pavir.7KG289100 Pavir.9KG478300
Pavir.2NG618800 Pavir.1KG306500 Pavir.9NG296300 Pavir.1NG497900 Pavir.2KG226200 Pavir.5NG535700 Pavir.1NG220100 Pavir.1NG058000 Pavir.5KG347400 Pavir.2NG315800 Pavir.2KG530600 Pavir.8NG014300 Pavir.9NG199900 Pavir.5KG669900 Pavir.5NG031600 Pavir.1NG281200 Pavir.5NG066000 Pavir.8KG220400 Pavir.7NG080800 Pavir.7KG240700 Pavir.9NG619800 Pavir.9NG254800 Pavir.5NG154100 Pavir.2KG381800 Pavir.J104900
Pavir.9KG302700 Pavir.2KG365300 Pavir.J506900 Pavir.J460800 Pavir.1KG227500 Pavir.9NG708100 Pavir.J678300 Pavir.2NG550700 Pavir.9NG435000 Pavir.1NG038300 Pavir.2NG583000 Pavir.7KG261300 Pavir.J159200 Pavir.1KG447900 Pavir.1KG360300 Pavir.2NG333800 Pavir.2NG640400 Pavir.4NG043000 Pavir.3NG316700 Pavir.5NG328200 Pavir.5KG248200 Pavir.1KG176000 Pavir.7KG395200 Pavir.9KG568700 Pavir.5NG490000
Pavir.9NG367600 Pavir.5KG527500 Pavir.3KG366600 Pavir.4NG263300 Pavir.J402000 Pavir.7KG334000 Pavir.3KG192100 Pavir.5KG003400 Pavir.9KG431900 Pavir.5NG269500 Pavir.9NG032100 Pavir.J230300 Pavir.5NG597500 Pavir.6KG402400 Pavir.1KG044400 Pavir.5KG703400 Pavir.J346500 Pavir.2KG442200 Pavir.5KG524800 Pavir.3KG514800 Pavir.9KG579700 Pavir.5KG491300 Pavir.9NG171000 Pavir.6NG296800 Pavir.9NG271000
Pavir.9NG172000 Pavir.9NG025700 Pavir.7KG180500 Pavir.6KG333300 Pavir.J402100 Pavir.9NG792700 Pavir.5NG112600 Pavir.1NG014000 Pavir.3KG434400 Pavir.2KG127100 Pavir.9NG224800 Pavir.1KG235900 Pavir.5NG565800 Pavir.1NG002400 Pavir.5KG376000 Pavir.3NG117600 Pavir.8KG217300 Pavir.3KG537500 Pavir.8NG100500 Pavir.1KG529100 Pavir.9KG135100 Pavir.5NG567900 Pavir.J546300 Pavir.3KG546300 Pavir.9KG186800
Pavir.7KG379900 Pavir.9KG385500 Pavir.1NG403200 Pavir.3KG457900 Pavir.5KG062700 Pavir.5NG077100 Pavir.3NG026400 Pavir.4NG190200 Pavir.6KG287400 Pavir.2NG575900 Pavir.9NG027900 Pavir.1KG434900 Pavir.5NG346800 Pavir.6KG136200 Pavir.9NG484600 Pavir.5NG079300 Pavir.1NG121600 Pavir.7NG387300 Pavir.7NG020400 Pavir.2NG578700 Pavir.J500900 Pavir.9KG498500 Pavir.3KG036800 Pavir.5KG702000 Pavir.7NG426600
Pavir.8NG265500 Pavir.4NG329400 Pavir.5KG233500 Pavir.9KG026200 Pavir.9NG027500 Pavir.6KG326900 Pavir.4NG171700 Pavir.5NG184900 Pavir.6NG276600 Pavir.1NG311600 Pavir.7NG308500 Pavir.9KG643800 Pavir.9KG449700 Pavir.6NG034000 Pavir.8NG105900 Pavir.3NG045800 Pavir.5KG046200 Pavir.8NG132800 Pavir.2NG342100 Pavir.4NG212500 Pavir.4KG287700 Pavir.9NG163600 Pavir.9NG251300 Pavir.2NG061200 Pavir.2KG035100
Pavir.8NG116800 Pavir.3NG122200 Pavir.7KG405900 Pavir.J245500 Pavir.5KG627700 Pavir.1KG218300 Pavir.9NG483200 Pavir.4KG374300 Pavir.8NG009600 Pavir.4NG183000 Pavir.6KG404700 Pavir.7NG383900 Pavir.J221800 Pavir.3NG241800 Pavir.9KG407000 Pavir.2NG411800 Pavir.5KG729300 Pavir.J624500 Pavir.5KG053700 Pavir.5NG032200 Pavir.9NG272100 Pavir.9NG694600 Pavir.5KG152800 Pavir.2KG530200 Pavir.5KG779400
Pavir.9KG411800 Pavir.3NG142000 Pavir.2KG377200 Pavir.7NG374200 Pavir.5NG194200 Pavir.2KG192300 Pavir.2NG588300 Pavir.7KG232600 Pavir.9NG827800 Pavir.2NG076300 Pavir.8NG015100 Pavir.7NG265900 Pavir.6KG374000 Pavir.J234000 Pavir.9NG560200 Pavir.1NG446600 Pavir.9NG305900 Pavir.5NG551300 Pavir.5KG036600 Pavir.9NG203700 Pavir.1KG333700 Pavir.3KG060000 Pavir.2NG207400 Pavir.5NG458100 Pavir.J337200
Pavir.5NG601800 Pavir.9KG445800 Pavir.9NG305200 Pavir.6KG405700 Pavir.4NG316100 Pavir.5KG353800 Pavir.9NG221900 Pavir.8NG129500 Pavir.1KG004000 Pavir.9KG528500 Pavir.7KG189300 Pavir.5NG604900 Pavir.2KG497500 Pavir.1NG065300 Pavir.6KG306000 Pavir.9KG440100 Pavir.5NG324400 Pavir.2NG450500 Pavir.8NG118200 Pavir.4KG192700 Pavir.7KG054900 Pavir.3NG209900 Pavir.1KG313800 Pavir.2NG070900 Pavir.5NG067900
Pavir.7NG019800 Pavir.8KG367500 Pavir.4KG388000 Pavir.3NG284600 Pavir.4NG328700 Pavir.9NG408300 Pavir.4KG253300 Pavir.9NG125200 Pavir.7KG278500 Pavir.4NG067000 Pavir.9NG278500 Pavir.9NG616900 Pavir.9KG384900 Pavir.2KG023800 Pavir.5KG380400 Pavir.5NG046300 Pavir.1KG209900 Pavir.7NG011000 Pavir.1NG008100 Pavir.7NG335300 Pavir.9NG120100 Pavir.3KG348100 Pavir.9NG714000 Pavir.1KG094100 Pavir.9KG181300
Pavir.2NG211300 Pavir.2NG199800 Pavir.8KG146200 Pavir.1NG558100 Pavir.6NG281100 Pavir.1KG284600 Pavir.6NG339800 Pavir.7KG371300 Pavir.4NG058800 Pavir.9NG035000 Pavir.5KG725400 Pavir.1NG556700 Pavir.6NG034800 Pavir.8KG396700 Pavir.5KG450500 Pavir.7NG130600 Pavir.7KG258400 Pavir.8KG386000 Pavir.5NG195100 Pavir.2NG543100 Pavir.5KG542300 Pavir.7NG196300 Pavir.5NG035200 Pavir.5KG604200 Pavir.5NG191600
Pavir.2NG218600 Pavir.2NG210400 Pavir.6KG379800 Pavir.5NG502600 Pavir.6KG269200 Pavir.2NG118800 Pavir.3KG546800 Pavir.5KG403600 Pavir.2NG354400 Pavir.3KG445000 Pavir.6KG376200 Pavir.2KG391800 Pavir.2NG591100 Pavir.7KG083700 Pavir.7NG337600 Pavir.2KG087200 Pavir.5KG600600 Pavir.9KG029100 Pavir.6KG046700 Pavir.8NG016600 Pavir.5KG368500 Pavir.7KG223300 Pavir.1NG238800 Pavir.1NG086700 Pavir.7KG083800
Pavir.3NG206000 Pavir.3KG122100 Pavir.9KG181100 Pavir.7NG030300 Pavir.9NG707300 Pavir.8KG268900 Pavir.2KG386300 Pavir.3NG319100 Pavir.9KG511000 Pavir.1KG505500 Pavir.9KG121800 Pavir.5NG276900 Pavir.5NG293600 Pavir.4NG097800 Pavir.9KG434600 Pavir.3KG457200 Pavir.3KG104000 Pavir.9KG198800 Pavir.4NG019600 Pavir.2NG481500 Pavir.5KG300100 Pavir.1NG218100 Pavir.5NG490700 Pavir.2NG099000 Pavir.9KG414100
Pavir.1KG360200 Pavir.9KG157400 Pavir.4NG288600 Pavir.9KG224000 Pavir.3KG302300 Pavir.3NG211700 Pavir.4KG342200 Pavir.1KG220400 Pavir.6KG002500 Pavir.1KG239200 Pavir.1NG424600 Pavir.5NG084900 Pavir.5KG666600 Pavir.9NG590700 Pavir.4KG326300 Pavir.5KG723200 Pavir.4KG133700 Pavir.3KG549600 Pavir.J495400 Pavir.7NG312300 Pavir.3KG117900 Pavir.9KG392400 Pavir.5KG596600 Pavir.4NG247200 Pavir.6NG340000
Pavir.5KG771900 Pavir.6NG158700 Pavir.2KG420300 Pavir.8KG193100 Pavir.1KG024300 Pavir.9KG443400 Pavir.6KG366600 Pavir.6KG280100 Pavir.3KG311100 Pavir.J403000 Pavir.6NG309500 Pavir.5NG424000 Pavir.2NG081400 Pavir.1NG133200 Pavir.9KG448600 Pavir.3NG054400 Pavir.1KG100200 Pavir.7KG266300 Pavir.3KG253600 Pavir.J482800 Pavir.3KG317400 Pavir.8KG025300 Pavir.7KG295900 Pavir.J619700 Pavir.J295800
Pavir.1NG356400 Pavir.J249100 Pavir.3NG116800 Pavir.5NG128200 Pavir.8KG009400 Pavir.5NG393000 Pavir.5NG344400 Pavir.J231000 Pavir.6NG063000 Pavir.5NG484000 Pavir.1KG000400 Pavir.2KG506700 Pavir.1KG237100 Pavir.9NG011100 Pavir.1KG205100 Pavir.1NG354600 Pavir.2NG429400 Pavir.2KG523900 Pavir.3KG173600 Pavir.6NG109700 Pavir.1NG063100 Pavir.1NG109100 Pavir.6KG080300 Pavir.9NG629400 Pavir.5KG558400
Pavir.1KG075500 Pavir.8NG189600 Pavir.1KG543600 Pavir.J190300 Pavir.5NG409000 Pavir.6NG180100 Pavir.5NG609900 Pavir.9KG026500 Pavir.9KG474100 Pavir.4KG317100 Pavir.9NG346400 Pavir.9NG251200 Pavir.1NG456100 Pavir.7NG351800 Pavir.3KG449400 Pavir.8NG342000 Pavir.2NG619700 Pavir.1KG283400 Pavir.1NG027200 Pavir.1KG437100 Pavir.7KG379700 Pavir.2NG639100 Pavir.5KG188000 Pavir.9KG243700 Pavir.5KG639300
Pavir.5KG400800 Pavir.5KG394600 Pavir.5NG388500 Pavir.2KG307000 Pavir.2NG390400 Pavir.5NG392900 Pavir.9NG342600 Pavir.7NG038000 Pavir.9KG496900 Pavir.3NG176800 Pavir.9KG405800 Pavir.2NG556100 Pavir.9KG507900 Pavir.3NG240700 Pavir.6KG374700 Pavir.2NG640800 Pavir.9NG320400 Pavir.7KG408500 Pavir.4KG385900 Pavir.9KG296900 Pavir.2KG456300 Pavir.1NG263100 Pavir.3KG078300 Pavir.5NG390600 Pavir.4NG129200
Pavir.7KG331000 Pavir.9NG681500 Pavir.5KG689300 Pavir.5NG095500 Pavir.1NG449100 Pavir.6NG275400 Pavir.9NG062800 Pavir.J310100 Pavir.9KG134200 Pavir.9NG050700 Pavir.3KG244900 Pavir.7KG424700 Pavir.9NG117600 Pavir.5KG680100 Pavir.2KG578900 Pavir.9KG556400 Pavir.1NG017600 Pavir.9KG518300 Pavir.1KG416100 Pavir.1NG321100 Pavir.7KG223200 Pavir.9NG194300 Pavir.4NG104000 Pavir.J574900 Pavir.9NG712300
Pavir.5NG605100 Pavir.5NG093500 Pavir.9NG613300 Pavir.1NG262600 Pavir.3KG065100 Pavir.8KG210400 Pavir.3NG234700 Pavir.9NG231800 Pavir.8NG019600 Pavir.5NG558200 Pavir.4KG278600 Pavir.9KG139300 Pavir.1KG474200 Pavir.3KG001700 Pavir.5KG706800 Pavir.1NG412100 Pavir.9NG212000 Pavir.4NG059300 Pavir.5KG182900 Pavir.2NG391500 Pavir.1NG467000 Pavir.1NG276700 Pavir.9KG478500 Pavir.5KG154600 Pavir.1KG184800
Pavir.3KG274800 Pavir.9NG592100 Pavir.3KG290400 Pavir.7NG143600 Pavir.1NG348000 Pavir.5KG400000 Pavir.5KG594900 Pavir.6NG357500 Pavir.9KG026900 Pavir.8NG202800 Pavir.J619800 Pavir.2NG613400 Pavir.5KG627500 Pavir.2NG412700 Pavir.5KG723800 Pavir.4NG089200 Pavir.9KG481300 Pavir.1NG476300 Pavir.2NG426100 Pavir.2NG634600 Pavir.3KG553500 Pavir.9KG201400 Pavir.5NG182900 Pavir.3KG476500 Pavir.9KG408600
Pavir.9NG405400 Pavir.2KG250100 Pavir.4NG287800 Pavir.6NG280800 Pavir.J378000 Pavir.9NG045200 Pavir.1KG092600 Pavir.1KG360400 Pavir.7NG269000 Pavir.7NG447700 Pavir.9NG670100 Pavir.4KG192600 Pavir.9KG284600 Pavir.1KG029500 Pavir.7NG381700 Pavir.7NG132200 Pavir.J203300 Pavir.9KG583100 Pavir.9NG637800 Pavir.5KG325000 Pavir.9KG416700 Pavir.1NG156500 Pavir.9KG225200 Pavir.9KG642400 Pavir.1KG525100
Pavir.1NG096600 Pavir.1NG439300 Pavir.J548300 Pavir.1KG541400 Pavir.9NG780700 Pavir.5NG426500 Pavir.9KG497000 Pavir.2KG415300 Pavir.9NG265100 Pavir.6NG147200 Pavir.1NG426400 Pavir.5NG605900 Pavir.5KG779900 Pavir.2KG297200 Pavir.7NG360400 Pavir.2NG535800 Pavir.4NG081000 Pavir.9NG109900 Pavir.2NG451200 Pavir.2KG476300 Pavir.6NG145500 Pavir.9KG456800 Pavir.J562800 Pavir.1NG147100 Pavir.3KG335300
Pavir.1NG463600 Pavir.5KG428500 Pavir.5KG571100 Pavir.9KG649100 Pavir.5NG584400 Pavir.5KG214700 Pavir.5NG013200 Pavir.5NG597900 Pavir.9NG753000 Pavir.9NG471700 Pavir.2KG534800 Pavir.5NG454700 Pavir.8KG217700 Pavir.1NG509500 Pavir.J185600 Pavir.1KG111300 Pavir.4KG053200 Pavir.4NG249500 Pavir.5NG344000 Pavir.9NG133200 Pavir.3KG146400 Pavir.5NG329800 Pavir.3NG273000 Pavir.2KG535700 Pavir.J567600
Pavir.7KG329800 Pavir.2KG243200 Pavir.2KG517000 Pavir.5NG124200 Pavir.7NG124400 Pavir.5KG555000 Pavir.3KG375700 Pavir.J230800 Pavir.2NG463000 Pavir.9KG358900 Pavir.5NG481600 Pavir.5KG041900 Pavir.5KG417500 Pavir.9NG168700 Pavir.7KG259900 Pavir.7NG244400 Pavir.9KG096900 Pavir.9NG329000 Pavir.3KG132000 Pavir.4NG132100 Pavir.3NG216200 Pavir.7NG193100 Pavir.2NG477600 Pavir.7KG264800 Pavir.5NG466700
Pavir.2KG518900 Pavir.5KG661400 Pavir.J037800 Pavir.9NG326600 Pavir.5KG433600 Pavir.J783500 Pavir.9NG384600 Pavir.8KG124400 Pavir.8NG272500 Pavir.3KG476400 Pavir.8NG256500 Pavir.9KG291100 Pavir.5KG528100 Pavir.9NG268400 Pavir.7NG113600 Pavir.5KG574200 Pavir.9NG084300 Pavir.8NG167100 Pavir.9KG629500 Pavir.8NG100200 Pavir.1KG513900 Pavir.3KG460300 Pavir.9NG676300 Pavir.8KG225200 Pavir.3KG568800
